sulfite oxidation III

Organism: Zea mays
Source: MaizeCyc Gramene table (computationally predicted pathway/genome database)

Identifier: PWY-5278
Pathway class: Sulfite Oxidation
Linked pathways: sulfite -> sulfide oxidation III (siroheme sulfite reductase)
Expected taxonomic range: Bacteria
Evidence in the reference record: computational

Summary (from the reference record of this pathway):
General Background

Sulfite plays a key role in oxidative sulfur metabolism. It can derived from multiple sources: first, sulfite is the main intermediate in the oxidation of sulfur compounds to sulfate [PMID 11557133]. In purple sulfur bacteria such as Allochromatium vinosum, the oxidation of hydrogen sulfide and thiosulfate results in formation of intracellular sulfur globules, which are oxidized to sulfite by the Dsr system (see superpathway of sulfide oxidation (phototrophic sulfur bacteria)).

A second source for sulfite is the desulfonation of organic compounds by enzymes like EC 2.3.3.15, sulfoacetaldehyde acetyltransferase (Xsc) (see sulfoacetaldehyde degradation I).

A third source is extracellular sulfite retrieved from the environment. Free sulfite in the periplasm (which most likely exists as hydrogen sulfite) is bound to the SoxYZ protein complex in the form of [a SoxY protein]-L-cysteine-S-sulfinate. The binding acts to shield components of the periplasm from chemical reactions with sulfite, and may also be required for delivering the sulfite to a transporter that exports it into the cytoplasm for oxidation [PMID 24030319]. Some microorganisms (such as Sulfitobacter species) can use sulfite as their sole electron source [PMID 10319472].

Enzymes that catalyze the direct oxidation of sulfite to sulfate are molybdenum hydroxylases, and belong to the sulfite oxidase family, which includes both sulfite-oxidizing enzymes and plant assimilatory nitrate reductases (such as the sulfite oxidase of Arabidopsis thaliana col). The best characterized members of this family are sulfite oxidases from avian and mammalian sources. However, these enzymes differ from the bacterial enzymes in that they can use oxygen as an electron acceptor (see EC 1.8.3.1, sulfite oxidase).

Some sulfite oxidizing enzyme are located in the periplasm. The best characterized enzyme from this group is sulfite dehydrogenase (SOR) from Starkeya novella, which contains a molybdopyranopterin cofactor (see sulfite oxidation I (sulfite oxidoreductase)). Another well-characterized periplasmic enzyme is the Sox enzyme system (such as that from Paracoccus pantotrophus). It has been shown that this system can oxidize sulfite in vitro, but it is not clear whether it functions in vivo as a sulfite-oxidizing enzyme [PMID 10940005, 11425697]).

Other enzyme systems that oxidize sulfite are located in the cytoplasm. Two general mechanisms for sulfite oxidation in the cytoplasm have been described: a direct oxidation by a membrane-bound iron-sulfur molybdoprotein (this pathway) and an indirect, AMP-dependent oxidation via the intermediate adenosine 5'-phosphosulfate (APS) (see sulfite oxidation II and sulfite oxidation III) [PMID 11557133]. The direct oxidation route is much more prevalent, but the two mechanisms are present simultaneously in many organisms, including β and γ proteobacteria ( Thiobacillus thioparus, Allochromatium vinosum, Thiobacillus denitrificans, Beggiatoa), green sulfur bacteria ( Chlorobium), Gram-positive bacteria ( Sulfobacillus thermosulfidooxidans) and even archaea ( Acidianus ambivalens) [PMID 11557133].

While many organisms possess only the direct mechanism, the only examples for organisms that possess only the non-direct mechanism are found in the bacterial endosymbionts of invertebrates [Nelson95].

About This Pathway

Two variations are known for the non-direct sulfite oxidation pathway. Both variations share the same first step, the AMP-dependent oxidation of sulfite to adenosine 5'-phosphosulfate, which is catalyzed by the enzyme APS reductase. The pathways differ in the second step. In one variation (depicted here) the AMP moiety of APS is transferred to diphosphate by dissimilatory sulfate adenylyltransferase, generating sulfate and ATP, while in the other variation the AMP-moiety is transfered to phosphate by the enzyme adenylylsulfate:phosphate adenylyltransferase (APAT), generating sulfate and ADP (see sulfite oxidation II). The APS pathways can operate in both directions (see sulfate reduction IV (dissimilatory)), and were discovered originally in sulfate-reducing organisms [PMID 14484819]. When operating in sulfite oxidation mode, they result in substrate level phosphorylation, and may provide the bacteria with energy [PMID 4972376].

The oxidation of sulfite by the indirect pathway occurs in the cytoplasm. The first enzyme of the pathway, APS reductase, has been described as either a soluble enzyme, or a membrane bound enzyme. The other enzymes are soluble [PMID 11557133]. Even though the enzyme dissimilatory sulfate adenylyltransferase has only been isolated from few sulfur-oxidizers (but many sulfate-reducers), this pathway has been demonstrated in several slfur-oxidizing bacteria, including Allochromatium vinosum [PMID 10939523], Chlorobium limicola, Thiocapsa roseopersicina, Thiobacillus thioparus, and Thiobacillus denitrificans ( [PMID 11685375, 9308173, 11557133] and references therein).

Steps:
1. sulfite + AMP + an oxidized electron carrier + 2 H+ => adenosine 5'-phosphosulfate + a reduced two electron carrier (EC 1.8.99.2; ADENYLYLSULFATE-REDUCTASE-RXN)
   enzyme: Adenosine 5'-phosphosulfate reductase 6, encoded by GBWI-48852
   enzyme: Adenosine 5'-phosphosulfate reductase 3, encoded by GBWI-71601
   enzyme: adenosine 5'-phosphosulfate reductase 9, encoded by GBWI-64503
   enzyme: Adenosine 5'-phosphosulfate reductase 5, encoded by GBWI-86054
   enzyme: Adenosine 5'-phosphosulfate reductase 4, encoded by GBWI-68371
2. adenosine 5'-phosphosulfate + diphosphate => H+ + sulfate + ATP (EC 2.7.7.4; SULFATE-ADENYLYLTRANS-RXN)
   enzyme: Sulfate adenylyltransferase, encoded by GBWI-87390, GBWI-65455, GBWI-79491, GBWI-64720, GBWI-57015
   enzyme: sulfate adenylyltransferase (ATP), encoded by GBWI-50101

Genes (11): GBWI-48852, GBWI-71601, GBWI-64503, GBWI-86054, GBWI-68371, GBWI-87390, GBWI-65455, GBWI-79491, GBWI-64720, GBWI-57015, GBWI-50101
